DUMP biosynthesis in Crenobacter luteus

Class: Pyrimidine metabolism. Proteins placed by automatic annotation (unreviewed entries).

Sub-pathway: dUMP from dCTP (dUTP route)
Step 1 of 2: dCTP deaminase (EC 3.5.4.13). Genes: dcd (AVW16_12350, A0A165F2R8)
  dCTP + H2O + H(+) = dUTP + NH4(+) [RHEA:22680]
Step 2 of 2: dUTP diphosphatase (EC 3.6.1.23). Genes: dut (AVW16_03560, A0A163BAM1)
  dUTP + H2O = dUMP + diphosphate + H(+) [RHEA:10248]
